UDP-alpha-D-xylose biosynthesis in Streptosporangium subroseum

Class: Nucleotide-sugar biosynthesis. Proteins placed by automatic annotation (unreviewed entries).

Other members. Genes: SAMN05216276_1005253 (A0A239CJZ0)
